Cellular respiration > tricarboxylic acid cycle > succinate dehydrogenase complex > components > component SDH7
Zea mays, MapMan bin assignment (PLAZA 5.0)

Identifier: 2.3.6.1.7
Parent bin: Cellular respiration > tricarboxylic acid cycle > succinate dehydrogenase complex > components

Genes assigned to this bin (2):
- LOC100194208 (uncharacterized LOC100194208)
- LOC100275994 (uncharacterized LOC100275994)
